Phosphatidylethanolamine biosynthesis in Providencia burhodogranariea DSM 19968

Class: Phospholipid metabolism. Proteins placed by automatic annotation (unreviewed entries).

Sub-pathway: phosphatidylethanolamine from CDP-diacylglycerol
Step 2 of 2: phosphatidylserine decarboxylase (EC 4.1.1.65). Genes: psd (OOA_11133, K8WUI7)
  a 1,2-diacyl-sn-glycero-3-phospho-L-serine + H(+) = a 1,2-diacyl-sn-glycero-3-phosphoethanolamine + CO2 [RHEA:20828]
